Organism: Marinimicrobium C6131, genome GCF_026153455.1 (Gammaproteobacteria); 10 of 12 orthologous groups of one pathway present.

- MetL1, Aspartate kinase (COG0527; EC 2.7.2.4): OOT55_RS03000 (WP_265367681.1, 415 aa), OOT55_RS04795 (WP_265367999.1, 478 aa)
- Asd, Aspartate-semialdehyde dehydrogenase (COG0136; EC 1.2.1.11): OOT55_RS06155 (WP_265368250.1, 369 aa)
- DapA, 4-hydroxy-tetrahydrodipicolinate synthase (COG0329; EC 4.3.3.7): OOT55_RS01660 (WP_265367428.1, 291 aa), OOT55_RS09260 (WP_265365601.1, 296 aa)
- DapB, 4-hydroxy-tetrahydrodipicolinate reductase (COG0289; EC 1.17.1.8): OOT55_RS00160 (WP_265367184.1, 268 aa)
- DapD, Tetrahydrodipicolinate N-succinyltransferase (COG2171; EC 2.3.1.117): OOT55_RS07805 (WP_265368538.1, 344 aa)
- DapF, Diaminopimelate epimerase (COG0253; EC 5.1.1.7): OOT55_RS13585 (WP_265366391.1, 276 aa)
- LysA, Diaminopimelate decarboxylase (COG0019; EC 4.1.1.20): OOT55_RS02380 (WP_265367565.1, 390 aa), OOT55_RS03190 (WP_265367715.1, 387 aa), OOT55_RS13590 (WP_265366392.1, 417 aa)
- ARO8, 2-aminoadipate aminotransferase (COG1167; EC 2.6.1.39): OOT55_RS08620 (WP_265368683.1, 425 aa)
- LysX, LysW-2-aminoadipate ligase (COG0189; EC 6.3.2.43): OOT55_RS09375 (WP_265365623.1, 302 aa), OOT55_RS10270 (WP_265365785.1, 494 aa), OOT55_RS11825 (WP_265366074.1, 315 aa), OOT55_RS13335 (WP_265366345.1, 330 aa), OOT55_RS15590 (WP_265366764.1, 269 aa)
- Saccharopine reductase, EC 1.5.1.10 (COG1748): OOT55_RS03185 (WP_265367714.1, 400 aa)
Not found in this genome: AbgB (COG1473), Lys2b (COG3320)

Pathway or system: Lysine biosynthesis.
